Malonyl-CoA biosynthesis in Fimbriimonas ginsengisoli Gsoil 348

Class: Lipid metabolism. Proteins placed by automatic annotation (unreviewed entries).

Sub-pathway: malonyl-CoA from acetyl-CoA
Step 1 of 1: acetyl-CoA carboxytransferase (EC 2.1.3.15). Genes: accA (OP10G_4740, A0A068NX81), accD (OP10G_4739, A0A068NXP9)
  N(6)-carboxybiotinyl-L-lysyl-[protein] + acetyl-CoA = N(6)-biotinyl-L-lysyl-[protein] + malonyl-CoA [RHEA:54728]
